Organism: Bucco capensis. Proteins placed by automatic annotation (unreviewed entries).

Sub-pathway: UDP-alpha-D-xylose from UDP-alpha-D-glucuronate
Step 1 of 1: UDP-glucuronate decarboxylase (EC 4.1.1.35). Genes: Uxs1 (BUCCAP_R05530, A0A7K9IAH2)
  UDP-alpha-D-glucuronate + H(+) = UDP-alpha-D-xylose + CO2 [RHEA:23916]

Pathway: UDP-alpha-D-xylose biosynthesis (nucleotide-sugar biosynthesis) in Bucco capensis.
